One subsystem of ecModel_batch (Yeast-Species-GEMs, ec_Eremothecium_sinecaudum_GEM), a genome-scale metabolic model of Eremothecium sinecaudum: 333 reactions and 179 genes (part 2 of 2).

reaction | equation | compartment | EC | gene rule | PMID
phosphoserine phosphatase (L-serine) | 3-phospho-serine + H2O => L-serine + phosphate | cytoplasm | 3.1.3.3 | SER2 [A0A109UW45_9SACH] | -
aspartate transaminase (No2) | pmet_r_0216 + 8.6266e-07 prot_A0A125RDX8 => L-glutamate + oxaloacetate | cytoplasm | - | AAT1 [A0A125RDX8_9SACH] | -
aldehyde dehydrogenase (2-methylbutanol, NAD) (No1) | 2-methylbutanal + H+ + NADH + 8.0515e-06 prot_A0A0X8HV18 => 2-methylbutanol + NAD | cytoplasm | - | SFA1 [A0A0X8HV18_9SACH] | -
L-aminoadipate-semialdehyde dehydrogenase (NADPH) | ATP + H+ + L-2-aminoadipate + NADPH => AMP + diphosphate + L-allysine + NADP(+) | cytoplasm | 1.2.1.31, 1.2.1.95, 2.7.8.7 | LYS2 [A0A109UWF8_9SACH] and LYS5 [A0A109UZC4_9SACH] | -
aldehyde dehydrogenase (isoamyl alcohol, NAD) (No1) | 3-methylbutanal + H+ + NADH + 8.0515e-06 prot_A0A0X8HV18 => isoamylol + NAD | cytoplasm | - | SFA1 [A0A0X8HV18_9SACH] | -
3',5'-bisphosphate nucleotidase | adenosine 3',5'-bismonophosphate + H2O => AMP + phosphate | cytoplasm | 3.1.3.7 | MET22 [A0A120K2N8_9SACH] | -
acetolactate synthase | H+ + 2 pyruvate => 2-acetyllactic acid + CO2 | mitochondrion | 2.2.1.6 | (ILV6 [A0A0X8HRC3_9SACH] and ILV2 [A0A109V045_9SACH]) or ILV2 [A0A109V045_9SACH] | -
acetohydroxy acid isomeroreductase (No1) | 2-acetyllactic acid [mitochondrion] + H+ [mitochondrion] + NADPH [mitochondrion] + 0.00028345 prot_A0A109UZP0 [cytoplasm] => (R)-2,3-dihydroxy-3-methylbutanoate [mitochondrion] + NADP(+) [mitochondrion] | several | - | ILV5 [A0A109UZP0_9SACH] | -
dihydroxy-acid dehydratase (2,3-dihydroxy-3-methylbutanoate) | (R)-2,3-dihydroxy-3-methylbutanoate => 3-methyl-2-oxobutanoate + H2O | mitochondrion | 4.2.1.9 | ILV3 [A0A120K0U6_9SACH] | -
valine transaminase, mitochondiral (reversible) (No1) | 3-methyl-2-oxobutanoate [mitochondrion] + L-glutamate [mitochondrion] + 2.584e-07 prot_A0A0X8HUY9 [cytoplasm] => 2-oxoglutarate [mitochondrion] + L-valine [mitochondrion] | several | - | BAT1 [A0A0X8HUY9_9SACH] | -
L-erythro-4-hydroxyglutamate:2-oxoglutarate aminotransferase | 2-oxoglutarate + erythro-4-hydroxy-L-glutamic acid => 4-hydroxy-2-oxoglutarate + L-glutamate | mitochondrion | 2.6.1.1 | AAT1 [A0A125RDX8_9SACH] | -
aspartate transaminase | L-glutamate + oxaloacetate => 2-oxoglutarate + L-aspartate | mitochondrion | 2.6.1.1 | AAT1 [A0A125RDX8_9SACH] | -
homocitrate synthase | 2-oxoglutarate + acetyl-CoA + H2O => CoA + H+ + homocitrate | mitochondrion | 2.3.3.14 | LYS21 [A0A0X8HRH2_9SACH] or LYS20 [YDL182W] | -
2-methylcitrate dehydratase (No1) | homocitrate [mitochondrion] + 0.00011111 prot_A0A0X8HT56 [cytoplasm] => but-1-ene-1,2,4-tricarboxylic acid [mitochondrion] + H2O [mitochondrion] | several | - | LYS4 [A0A0X8HT56_9SACH] | -
homoacontinate hydratase (arm) | but-1-ene-1,2,4-tricarboxylic acid + H2O => pmet_r_0542 | mitochondrion | - | ACO2 [A0A109UYG4_9SACH] or LYS4 [A0A0X8HT56_9SACH] | -
homoacontinate hydratase (No1) | pmet_r_0542 [mitochondrion] + 0.00037037 prot_A0A109UYG4 [cytoplasm] => homoisocitrate [mitochondrion] | several | - | ACO2 [A0A109UYG4_9SACH] | -
homoisocitrate dehydrogenase | homoisocitrate + NAD => 2-oxoadipic acid + CO2 + H+ + NADH | mitochondrion | 1.1.1.87 | LYS12 [A0A0X8HSA5_9SACH] | -
homoacontinate hydratase (reversible) (arm) | homoisocitrate => pmet_r_0542_REV | mitochondrion | - | ACO2 [A0A109UYG4_9SACH] or LYS4 [A0A0X8HT56_9SACH] | -
homoacontinate hydratase (reversible) (No1) | 1.382e-10 prot_A0A109UYG4 [cytoplasm] + pmet_r_0542_REV [mitochondrion] => but-1-ene-1,2,4-tricarboxylic acid [mitochondrion] + H2O [mitochondrion] | several | - | ACO2 [A0A109UYG4_9SACH] | -
2-methylcitrate dehydratase (reversible) (No1) | but-1-ene-1,2,4-tricarboxylic acid [mitochondrion] + H2O [mitochondrion] + 0.00011111 prot_A0A0X8HT56 [cytoplasm] => homocitrate [mitochondrion] | several | - | LYS4 [A0A0X8HT56_9SACH] | -
homoacontinate hydratase (reversible) (No2) | 0.00011111 prot_A0A0X8HT56 [cytoplasm] + pmet_r_0542_REV [mitochondrion] => but-1-ene-1,2,4-tricarboxylic acid [mitochondrion] + H2O [mitochondrion] | several | - | LYS4 [A0A0X8HT56_9SACH] | -
homoacontinate hydratase (No2) | 0.00011111 prot_A0A0X8HT56 [cytoplasm] + pmet_r_0542 [mitochondrion] => homoisocitrate [mitochondrion] | several | - | LYS4 [A0A0X8HT56_9SACH] | -
isoleucine transaminase (No1) | 2-oxoglutarate [mitochondrion] + L-isoleucine [mitochondrion] + 2.584e-07 prot_A0A0X8HUY9 [cytoplasm] => (S)-3-methyl-2-oxopentanoate [mitochondrion] + L-glutamate [mitochondrion] | several | - | BAT1 [A0A0X8HUY9_9SACH] | -
isoleucine transaminase (reversible) (No1) | (S)-3-methyl-2-oxopentanoate [mitochondrion] + L-glutamate [mitochondrion] + 2.584e-07 prot_A0A0X8HUY9 [cytoplasm] => 2-oxoglutarate [mitochondrion] + L-isoleucine [mitochondrion] | several | - | BAT1 [A0A0X8HUY9_9SACH] | -
leucine transaminase (No1) | 2-oxoglutarate [mitochondrion] + L-leucine [mitochondrion] + 3.0933e-07 prot_A0A0X8HUY9 [cytoplasm] => 4-methyl-2-oxopentanoate [mitochondrion] + L-glutamate [mitochondrion] | several | - | BAT1 [A0A0X8HUY9_9SACH] | -
leucine transaminase (reversible) (No1) | 4-methyl-2-oxopentanoate [mitochondrion] + L-glutamate [mitochondrion] + 2.584e-07 prot_A0A0X8HUY9 [cytoplasm] => 2-oxoglutarate [mitochondrion] + L-leucine [mitochondrion] | several | - | BAT1 [A0A0X8HUY9_9SACH] | -
oxoglutarate dehydrogenase (lipoamide) (No1) | 2-oxoglutarate [mitochondrion] + H+ [mitochondrion] + lipoamide [mitochondrion] + 4.2801e-07 prot_A0A0X8HRS7 [cytoplasm] + 4.2801e-07 prot_A0A109UWQ3 [cytoplasm] + 4.2801e-07 prot_A0A120K1S2 [cytoplasm] => CO2 [mitochondrion] + S(8)-succinyldihydrolipoamide [mitochondrion] | several | - | KGD2 [A0A109UWQ3_9SACH] and LPD1 [A0A0X8HRS7_9SACH] and KGD1 [A0A120K1S2_9SACH] | -
oxoglutarate dehydrogenase (dihydrolipoamide S-succinyltransferase) (No1) | CoA [mitochondrion] + S(8)-succinyldihydrolipoamide [mitochondrion] + 3.0899e-07 prot_A0A0X8HRS7 [cytoplasm] + 3.0899e-07 prot_A0A109UWQ3 [cytoplasm] + 3.0899e-07 prot_A0A120K1S2 [cytoplasm] => dihydrolipoamide [mitochondrion] + succinyl-CoA [mitochondrion] | several | - | KGD2 [A0A109UWQ3_9SACH] and LPD1 [A0A0X8HRS7_9SACH] and KGD1 [A0A120K1S2_9SACH] | -
glycine-cleavage complex (lipoamide) (No1) | dihydrolipoamide [mitochondrion] + NAD [mitochondrion] + 3.0899e-07 prot_A0A0X8HRS7 [cytoplasm] + 3.0899e-07 prot_A0A109UWQ3 [cytoplasm] + 3.0899e-07 prot_A0A120K1S2 [cytoplasm] => H+ [mitochondrion] + lipoamide [mitochondrion] + NADH [mitochondrion] | several | - | KGD2 [A0A109UWQ3_9SACH] and LPD1 [A0A0X8HRS7_9SACH] and KGD1 [A0A120K1S2_9SACH] | -
succinate-CoA ligase (ADP-forming) (No1) | ADP [mitochondrion] + phosphate [mitochondrion] + succinyl-CoA [mitochondrion] + 1.382e-06 prot_A0A0X8HRV1 [cytoplasm] + 1.382e-06 prot_A0A120K2M5 [cytoplasm] => ATP [mitochondrion] + CoA [mitochondrion] + succinate [mitochondrion] | several | - | LSC2 [A0A0X8HRV1_9SACH] and LSC1 [A0A120K2M5_9SACH] | -
succinate dehydrogenase (ubiquinone-6) (arm) | succinate + ubiquinone-6 => pmet_r_1021 | mitochondrion | - | (AW171_hschr2831 [A0A120K154_9SACH] and YJL045W and SDH3 [YKL141W] and SDH2 [A0A0X8HT74_9SACH]) or (AW171_hschr2831 [A0A120K154_9SACH] and SDH3 [YKL141W] and SDH1 [A0A0X8HWF2_9SACH] and SDH2 [A0A0X8HT74_9SACH]) or (SHH4 [YLR164W] and YJL045W and SDH3 [YKL141W] and SDH2 [A0A0X8HT74_9SACH]) | -
succinate dehydrogenase (ubiquinone-6) (No1) | pmet_r_1021 [mitochondrion] + 1.6633e-06 prot_A0A0X8HT74 [cytoplasm] + 1.6633e-06 prot_A0A120K154 [cytoplasm] => fumarate [mitochondrion] + ubiquinol-6 [mitochondrion] | several | - | AW171_hschr2831 [A0A120K154_9SACH] and SDH2 [A0A0X8HT74_9SACH] | -
fumarase | fumarate + H2O => (S)-malate | mitochondrion | 4.2.1.2 | FUM1 [A0A0X8HRK6_9SACH] | -
fumarase (reversible) | (S)-malate => fumarate + H2O | mitochondrion | 4.2.1.2 | FUM1 [A0A0X8HRK6_9SACH] | -
succinate dehydrogenase (ubiquinone-6) (reversible) (arm) | fumarate + ubiquinol-6 => pmet_r_1021_REV | mitochondrion | - | (AW171_hschr2831 [A0A120K154_9SACH] and YJL045W and SDH3 [YKL141W] and SDH2 [A0A0X8HT74_9SACH]) or (AW171_hschr2831 [A0A120K154_9SACH] and SDH3 [YKL141W] and SDH1 [A0A0X8HWF2_9SACH] and SDH2 [A0A0X8HT74_9SACH]) or (SHH4 [YLR164W] and YJL045W and SDH3 [YKL141W] and SDH2 [A0A0X8HT74_9SACH]) | -
succinate dehydrogenase (ubiquinone-6) (reversible) (No1) | 3.4897e-06 prot_A0A0X8HT74 [cytoplasm] + 3.4897e-06 prot_A0A120K154 [cytoplasm] + pmet_r_1021_REV [mitochondrion] => succinate [mitochondrion] + ubiquinone-6 [mitochondrion] | several | - | AW171_hschr2831 [A0A120K154_9SACH] and SDH2 [A0A0X8HT74_9SACH] | -
succinate dehydrogenase (ubiquinone-6) (reversible) (No2) | 3.4897e-06 prot_A0A0X8HT74 [cytoplasm] + 3.4897e-06 prot_A0A120K154 [cytoplasm] + 3.4897e-06 prot_A0A0X8HWF2 [cytoplasm] + pmet_r_1021_REV [mitochondrion] => succinate [mitochondrion] + ubiquinone-6 [mitochondrion] | several | - | AW171_hschr2831 [A0A120K154_9SACH] and SDH1 [A0A0X8HWF2_9SACH] and SDH2 [A0A0X8HT74_9SACH] | -
succinate dehydrogenase (ubiquinone-6) (reversible) (No3) | 3.4897e-06 prot_A0A0X8HT74 [cytoplasm] + pmet_r_1021_REV [mitochondrion] => succinate [mitochondrion] + ubiquinone-6 [mitochondrion] | several | - | SDH2 [A0A0X8HT74_9SACH] | -
malate dehydrogenase (No1) | (S)-malate [mitochondrion] + NAD [mitochondrion] + 1.5432e-05 prot_A0A0X8HS93 [cytoplasm] => H+ [mitochondrion] + NADH [mitochondrion] + oxaloacetate [mitochondrion] | several | - | MDH1 [A0A0X8HS93_9SACH] | -
citrate synthase | acetyl-CoA + H2O + oxaloacetate => citrate + CoA + H+ | mitochondrion | 2.3.3.1 | CIT1 [A0A120K2L6_9SACH] | -
citrate to cis-aconitate(3-) | citrate => cis-aconitate + H2O | mitochondrion | 4.2.1.3 | ACO1 [YLR304C] | -
cis-aconitate(3-) to isocitrate | cis-aconitate + H2O => isocitrate | mitochondrion | 4.2.1.3 | ACO1 [YLR304C] | -
isocitrate dehydrogenase (NAD+) | isocitrate + NAD => 2-oxoglutarate + CO2 + NADH | mitochondrion | 1.1.1.41 | IDH1 [A0A109UZ47_9SACH] and IDH2 [A0A109V0J8_9SACH] | -
valine transaminase, mitochondiral (No1) | 2-oxoglutarate [mitochondrion] + L-valine [mitochondrion] + 2.2474e-07 prot_A0A0X8HUY9 [cytoplasm] => 3-methyl-2-oxobutanoate [mitochondrion] + L-glutamate [mitochondrion] | several | - | BAT1 [A0A0X8HUY9_9SACH] | -
N-acteylglutamate synthase (No1) | acetyl-CoA [mitochondrion] + L-glutamate [mitochondrion] + 0.0012626 prot_A0A109UY42 [cytoplasm] => CoA [mitochondrion] + H+ [mitochondrion] + N-acetyl-L-glutamate [mitochondrion] | several | - | ARG2 [A0A109UY42_9SACH] | -
acetylglutamate kinase | ATP + N-acetyl-L-glutamate => ADP + N-acetyl-L-gamma-glutamyl phosphate | mitochondrion | 1.2.1.38, 2.7.2.8 | ARG5,6 [A0A0X8HR90_9SACH] | -
N-acetyl-g-glutamyl-phosphate reductase | H+ + N-acetyl-L-gamma-glutamyl phosphate + NADPH => 2-acetamido-5-oxopentanoate + NADP(+) + phosphate | mitochondrion | 1.2.1.38, 2.7.2.8 | ARG5,6 [A0A0X8HR90_9SACH] | -
aldehyde dehydrogenase (acetylaldehyde, NADP) | acetaldehyde + H2O + NADP(+) => acetate + 2 H+ + NADPH | mitochondrion | 1.2.1.5 | ALD5 [A0A0X8HR92_9SACH] or ALD4 [YOR374W] | -
acetyl-CoA synthetase (No1) | acetate [mitochondrion] + ATP [mitochondrion] + CoA [mitochondrion] + 2.9551e-08 prot_A0A120K263 [cytoplasm] => acetyl-CoA [mitochondrion] + AMP [mitochondrion] + diphosphate [mitochondrion] | several | - | ACS1 [A0A120K263_9SACH] | -
acetyl-CoA C-acetyltransferase | 2 acetyl-CoA => acetoacetyl-CoA + CoA | mitochondrion | 2.3.1.9 | ERG10 [A0A0X8HRE7_9SACH] | -
acetyl-CoA C-acetyltransferase (reversible) | acetoacetyl-CoA + CoA => 2 acetyl-CoA | mitochondrion | 2.3.1.9 | ERG10 [A0A0X8HRE7_9SACH] | -
hydroxymethylglutaryl CoA synthase (No1) | acetoacetyl-CoA [mitochondrion] + acetyl-CoA [mitochondrion] + H2O [mitochondrion] + 0.00066934 prot_A0A0X8HU50 [cytoplasm] => 3-hydroxy-3-methylglutaryl-CoA [mitochondrion] + CoA [mitochondrion] + H+ [mitochondrion] | several | - | ERG13 [A0A0X8HU50_9SACH] | -
aldehyde dehydrogenase (indole-3-acetaldehyde, NADP) | H2O + indol-3-ylacetaldehyde + NADP(+) => 2 H+ + indole-3-acetate + NADPH | mitochondrion | 1.2.1.5 | ALD5 [A0A0X8HR92_9SACH] or ALD4 [YOR374W] | -
isocitrate dehydrogenase (No1) | isocitrate [mitochondrion] + NADP(+) [mitochondrion] + 4.7646e-06 prot_A0A0X8HRE4 [cytoplasm] => 2-oxoglutarate [mitochondrion] + CO2 [mitochondrion] + NADPH [mitochondrion] | several | - | IDP1 [A0A0X8HRE4_9SACH] | -
N-acteylglutamate synthase (reversible) (No1) | CoA [mitochondrion] + H+ [mitochondrion] + N-acetyl-L-glutamate [mitochondrion] + 0.00035613 prot_A0A109UY42 [cytoplasm] => acetyl-CoA [mitochondrion] + L-glutamate [mitochondrion] | several | - | ARG2 [A0A109UY42_9SACH] | -
cis-aconitate(3-) to isocitrate (reversible) | isocitrate => cis-aconitate + H2O | mitochondrion | 4.2.1.3 | ACO1 [YLR304C] | -
citrate to cis-aconitate(3-) (reversible) | cis-aconitate + H2O => citrate | mitochondrion | 4.2.1.3 | ACO1 [YLR304C] | -
malate dehydrogenase (reversible) (No1) | H+ [mitochondrion] + NADH [mitochondrion] + oxaloacetate [mitochondrion] + 3.2413e-08 prot_A0A0X8HS93 [cytoplasm] => (S)-malate [mitochondrion] + NAD [mitochondrion] | several | - | MDH1 [A0A0X8HS93_9SACH] | -
succinate dehydrogenase (ubiquinone-6) (No2) | pmet_r_1021 [mitochondrion] + 1.6633e-06 prot_A0A0X8HT74 [cytoplasm] + 1.6633e-06 prot_A0A120K154 [cytoplasm] + 1.6633e-06 prot_A0A0X8HWF2 [cytoplasm] => fumarate [mitochondrion] + ubiquinol-6 [mitochondrion] | several | - | AW171_hschr2831 [A0A120K154_9SACH] and SDH1 [A0A0X8HWF2_9SACH] and SDH2 [A0A0X8HT74_9SACH] | -
succinate dehydrogenase (ubiquinone-6) (No3) | pmet_r_1021 [mitochondrion] + 1.6633e-06 prot_A0A0X8HT74 [cytoplasm] => fumarate [mitochondrion] + ubiquinol-6 [mitochondrion] | several | - | SDH2 [A0A0X8HT74_9SACH] | -
acetyl-CoA C-acyltransferase (palmitoyl-CoA) | 3-oxooctadecanoyl-CoA + CoA => acetyl-CoA + palmitoyl-CoA | peroxisome | 2.3.1.16 | POT1 [A0A0X8HWX1_9SACH] | -
citrate synthase, peroxisomal | acetyl-CoA + H2O + oxaloacetate => citrate + CoA + H+ | peroxisome | 2.3.3.16 | CIT2 [YCR005C] | -
acetyl-CoA C-acyltransferase (tetracosanoyl-CoA) | 3-oxohexacosanoyl-CoA + CoA => acetyl-CoA + tetracosanoyl-CoA | peroxisome | 2.3.1.16 | POT1 [A0A0X8HWX1_9SACH] | -
acetyl-CoA C-acyltransferase (myristoyl-CoA) | 3-oxopalmitoyl-CoA + CoA => acetyl-CoA + myristoyl-CoA | peroxisome | 2.3.1.16 | POT1 [A0A0X8HWX1_9SACH] | -
acetyl-CoA C-acyltransferase (lauroyl-CoA) | 3-oxotetradecanoyl-CoA + CoA => acetyl-CoA + lauroyl-CoA | peroxisome | 2.3.1.16 | POT1 [A0A0X8HWX1_9SACH] | -
acetyl-CoA C-acyltransferase (octanoyl-CoA) | 3-oxodecanoyl-CoA + CoA => acetyl-CoA + octanoyl-CoA | peroxisome | 2.3.1.16 | POT1 [A0A0X8HWX1_9SACH] | -
acetyl-CoA C-acyltransferase (decanoyl-CoA) | 3-oxolauroyl-CoA + CoA => acetyl-CoA + decanoyl-CoA | peroxisome | 2.3.1.16 | POT1 [A0A0X8HWX1_9SACH] | -
acetyl-CoA synthetase nuclear | acetate + ATP + CoA => acetyl-CoA + AMP + diphosphate | nucleus | 6.2.1.1 | ACS2 [YLR153C] | -
homocitrate synthase | 2-oxoglutarate + acetyl-CoA + H2O => CoA + H+ + homocitrate | nucleus | 2.3.3.14 | LYS21 [A0A0X8HRH2_9SACH] or LYS20 [YDL182W] | -
adenosine monophosphate deaminase | AMP + H+ + H2O => ammonium + IMP | cytoplasm | 3.5.4.6 | AMD1 [A0A0X8HWV8_9SACH] | -
mitochondrial alcohol dehydrogenase | acetaldehyde + H+ + NADH => ethanol + NAD | mitochondrion | 1.1.1.1 | ADH3 [A0A120K106_9SACH] | -
aldehyde dehydrogenase (2-methylbutanol, NAD) | 2-methylbutanal + H+ + NADH => 2-methylbutanol + NAD | mitochondrion | 1.1.1.1 | ADH3 [A0A120K106_9SACH] | -
aldehyde dehydrogenase (2-phenylethanol, NAD) | H+ + NADH + phenylacetaldehyde => 2-phenylethanol + NAD | mitochondrion | 1.1.1.1 | ADH3 [A0A120K106_9SACH] | -
aldehyde dehydrogenase (2-phenylethanol, NADP) | H+ + NADPH + phenylacetaldehyde => 2-phenylethanol + NADP(+) | cytoplasm | 1.1.1.2 | ADH7 [YCR105W] | -
aldehyde dehydrogenase (acetylaldehyde, NAD) | acetaldehyde + H2O + NAD => acetate + 2 H+ + NADH | mitochondrion | 1.2.1.5 | ALD4 [YOR374W] | -
aldehyde dehydrogenase (indole-3-acetaldehyde, NAD) | H2O + indol-3-ylacetaldehyde + NAD => 2 H+ + indole-3-acetate + NADH | mitochondrion | 1.2.1.5 | ALD4 [YOR374W] | -
aldehyde dehydrogenase (isoamyl alcohol, NAD) | 3-methylbutanal + H+ + NADH => isoamylol + NAD | mitochondrion | 1.1.1.1 | ADH3 [A0A120K106_9SACH] | -
aldehyde dehydrogenase (isobutyl alcohol, NAD) | H+ + isobutyraldehyde + NADH => isobutanol + NAD | mitochondrion | 1.1.1.1 | ADH3 [A0A120K106_9SACH] | -
aldehyde dehydrogenase (tryptophol, NAD) | H+ + indol-3-ylacetaldehyde + NADH => NAD + tryptophol | mitochondrion | 1.1.1.1 | ADH3 [A0A120K106_9SACH] | -
Aminobutyraldehyde dehydrogenase | 4-aminobutanal + H2O + NAD => gamma-aminobutyrate + 2 H+ + NADH | mitochondrion | 1.2.1.5 | ALD4 [YOR374W] | -
C-4 methyl sterol oxidase | 4alpha-methylzymosterol + H+ + NADPH + oxygen => H2O + NADP(+) + zymosterol intermediate 1a | cytoplasm | 1.14.13.72 | ERG25 [A0A120K0P6_9SACH] | -
C-4 methyl sterol oxidase | H+ + NADPH + oxygen + zymosterol intermediate 1a => 2 H2O + NADP(+) + zymosterol intermediate 1b | cytoplasm | 1.14.13.72 | ERG25 [A0A120K0P6_9SACH] | -
C-4 methyl sterol oxidase | H+ + NADPH + oxygen + zymosterol intermediate 1b => H2O + NADP(+) + zymosterol intermediate 1c | cytoplasm | 1.14.13.72 | ERG25 [A0A120K0P6_9SACH] | -
C-s24 sterol reductase | ergosta-5,7,22,24(28)-tetraen-3beta-ol + H+ + NADPH => ergosterol + NADP(+) | endoplasmic reticulum | 1.3.1.71 | ERG4 [A0A120K2Q3_9SACH] | -
indole-3-glycerol-phosphate synthase | 1-(2-carboxyphenylamino)-1-deoxy-D-ribulose 5-phosphate + H+ => 1-C-(indol-3-yl)glycerol 3-phosphate + CO2 + H2O | cytoplasm | 4.1.1.48, 4.1.3.27 | TRP3 [A0A0X8HUA9_9SACH] | -
isocitrate dehydrogenase (NADP+), peroxisomal | isocitrate + NADP(+) => 2-oxoglutarate + CO2 + NADPH | peroxisome | 1.1.1.42 | IDP3 [YNL009W] | -
aspartate transaminase (No1) | 2-oxoglutarate [peroxisome] + L-aspartate [peroxisome] + 8.6266e-07 prot_A0A0X8HUJ6 [cytoplasm] => L-glutamate [peroxisome] + oxaloacetate [peroxisome] | several | - | AAT2 [A0A0X8HUJ6_9SACH] | -
tyrosine transaminase (No1) | 3-(4-hydroxyphenyl)pyruvate [peroxisome] + L-glutamate [peroxisome] + 4.1459e-07 prot_A0A0X8HUJ6 [cytoplasm] => 2-oxoglutarate [peroxisome] + L-tyrosine [peroxisome] | several | - | AAT2 [A0A0X8HUJ6_9SACH] | -
L-erythro-4-hydroxyglutamate:2-oxoglutarate aminotransferase (No1) | 2-oxoglutarate [peroxisome] + erythro-4-hydroxy-L-glutamic acid [peroxisome] + 8.6266e-07 prot_A0A0X8HUJ6 [cytoplasm] => 4-hydroxy-2-oxoglutarate [peroxisome] + L-glutamate [peroxisome] | several | - | AAT2 [A0A0X8HUJ6_9SACH] | -
aspartate transaminase (reversible) (No1) | L-glutamate [peroxisome] + oxaloacetate [peroxisome] + 4.8393e-07 prot_A0A0X8HUJ6 [cytoplasm] => 2-oxoglutarate [peroxisome] + L-aspartate [peroxisome] | several | - | AAT2 [A0A0X8HUJ6_9SACH] | -
L-allo-threonine aldolase | L-allothreonine => acetaldehyde + L-glycine | cytoplasm | 4.1.2.48 | GLY1 [A0A0X8HTL0_9SACH] | -
L-threonine deaminase | L-threonine => 2-oxobutanoate + ammonium | cytoplasm | 4.3.1.17, 4.3.1.19 | CHA1 [A0A109UY57_9SACH] | -
squalene epoxidase (NAD) | H+ + NADH + oxygen + squalene => (S)-2,3-epoxysqualene + H2O + NAD | endoplasmic reticulum | 1.14.14.17 | ERG1 [A0A120K2W4_9SACH] | -
squalene epoxidase (NADP) | H+ + NADPH + oxygen + squalene => (S)-2,3-epoxysqualene + H2O + NADP(+) | endoplasmic reticulum | 1.14.14.17 | ERG1 [A0A120K2W4_9SACH] | -
squalene synthase | 2 farnesyl diphosphate + H+ + NADPH => 2 diphosphate + NADP(+) + squalene | cytoplasm | 2.5.1.21 | ERG9 [A0A0X8HRU1_9SACH] | -
sulfate adenylyltransferase | ATP + H+ + sulphate => 5'-adenylyl sulfate + diphosphate | cytoplasm | 2.7.7.4 | MET3 [A0A109UXR0_9SACH] | -
threonine aldolase | L-threonine => acetaldehyde + L-glycine | cytoplasm | 4.1.2.48 | GLY1 [A0A0X8HTL0_9SACH] | -
3-oxoacyl-ACP reductase (3-hydroxybutanoyl-ACP) | H+ + NADPH + acetoacetyl-ACP => NADP(+) + 3-hydroxybutanoyl-ACP | mitochondrion | 1.1.1.100 | OAR1 [A0A109UZ62_9SACH] | -
3-oxoacyl-ACP reductase (3-hydroxyhexanoyl-ACP) | H+ + NADPH + 3-oxo-hexanoyl-ACP => NADP(+) + 3-hydroxyhexanoyl-ACP | mitochondrion | 1.1.1.100 | OAR1 [A0A109UZ62_9SACH] | -
3-oxoacyl-ACP reductase (3-hydroxyoctanoyl-ACP) | H+ + NADPH + 3-oxo-octanoyl-ACP => NADP(+) + 3-hydroxyoctanoyl-ACP | mitochondrion | 1.1.1.100 | OAR1 [A0A109UZ62_9SACH] | -
acetyl-CoA C-acyltransferase (acetyl-CoA) | CoA + acetoacetyl-CoA => 2 acetyl-CoA | peroxisome | 2.3.1.16 | POT1 [A0A0X8HWX1_9SACH] | -
acetyl-CoA C-acyltransferase (butanoyl-CoA) | CoA + 3-oxohexanoyl-CoA => acetyl-CoA + butanoyl-CoA | peroxisome | 2.3.1.16 | POT1 [A0A0X8HWX1_9SACH] | -
acetyl-CoA C-acyltransferase (hexanoyl-CoA) | CoA + 3-oxooctanoyl-CoA => acetyl-CoA + hexanoyl-CoA | peroxisome | 2.3.1.16 | POT1 [A0A0X8HWX1_9SACH] | -
acetyl-CoA C-acyltransferase (stearoyl-CoA) | CoA + 3-oxoicosanoyl-CoA => acetyl-CoA + stearoyl-CoA | peroxisome | 2.3.1.16 | POT1 [A0A0X8HWX1_9SACH] | -
acetyl-CoA C-acyltransferase (icosanoyl-CoA) | CoA + 3-oxodocosanoyl-CoA => acetyl-CoA + icosanoyl-CoA | peroxisome | 2.3.1.16 | POT1 [A0A0X8HWX1_9SACH] | -
acetyl-CoA C-acyltransferase (docosanoyl-CoA) | CoA + 3-oxotetracosanoyl-CoA => acetyl-CoA + docosanoyl-CoA | peroxisome | 2.3.1.16 | POT1 [A0A0X8HWX1_9SACH] | -
acetyl-CoA C-acyltransferase (cis-tetradec-7-enoyl-CoA) | CoA + 3-oxo-cis-hexadec-9-enoyl-CoA => acetyl-CoA + cis-tetradec-7-enoyl-CoA | peroxisome | 2.3.1.16 | POT1 [A0A0X8HWX1_9SACH] | -
acetyl-CoA C-acyltransferase (cis-dodec-5-enoyl-CoA) | CoA + 3-oxo-cis-tetradec-7-enoyl-CoA => acetyl-CoA + cis-dodec-5-enoyl-CoA | peroxisome | 2.3.1.16 | POT1 [A0A0X8HWX1_9SACH] | -
acetyl-CoA C-acyltransferase (cis-dec-3-enoyl-CoA) | CoA + 3-oxo-cis-dodec-5-enoyl-CoA => acetyl-CoA + cis-dec-3-enoyl-CoA | peroxisome | 2.3.1.16 | POT1 [A0A0X8HWX1_9SACH] | -
acetyl-CoA C-acyltransferase (cis-hexadec-7-enoyl-CoA) | CoA + 3-oxo-cis-octadec-9-enoyl-CoA => acetyl-CoA + cis-hexadec-7-enoyl-CoA | peroxisome | 2.3.1.16 | POT1 [A0A0X8HWX1_9SACH] | -
acetyl-CoA C-acyltransferase (cis-tetradec-5-enoyl-CoA) | CoA + 3-oxo-cis-hexadec-7-enoyl-CoA => acetyl-CoA + cis-tetradec-5-enoyl-CoA | peroxisome | 2.3.1.16 | POT1 [A0A0X8HWX1_9SACH] | -
acetyl-CoA C-acyltransferase (cis-dodec-3-enoyl-CoA) | CoA + 3-oxo-cis-tetradec-5-enoyl-CoA => acetyl-CoA + cis-dodec-3-enoyl-CoA | peroxisome | 2.3.1.16 | POT1 [A0A0X8HWX1_9SACH] | -
2-deoxy-D-arabino-heptulosonate 7-phosphate synthetase (No1) | D-erythrose 4-phosphate [mitochondrion] + H2O [mitochondrion] + phosphoenolpyruvate [mitochondrion] + 2.2769e-06 prot_A0A109UZ91 [cytoplasm] => 7-phospho-2-dehydro-3-deoxy-D-arabino-heptonic acid [mitochondrion] + phosphate [mitochondrion] | several | - | ARO3 [A0A109UZ91_9SACH] | -
2-oxo-4-methyl-3-carboxypentanoate decarboxylation (No1) | (2S)-2-isopropyl-3-oxosuccinate [mitochondrion] + H+ [mitochondrion] + 2.2474e-07 prot_A0A0X8HUY9 [cytoplasm] => 4-methyl-2-oxopentanoate [mitochondrion] + CO2 [mitochondrion] | several | - | BAT1 [A0A0X8HUY9_9SACH] | -
adenylate kinase (arm) | AMP + ATP => pmet_r_0148 | cytoplasm | - | FAP7 [A0A0X8HV61_9SACH] or ADK1 [A0A0X8HWX9_9SACH] | -
adenylate kinase (No1) | pmet_r_0148 + 5.5556e-06 prot_A0A0X8HV61 => 2 ADP | cytoplasm | - | FAP7 [A0A0X8HV61_9SACH] | -
adenylate kinase (No2) | pmet_r_0148 + 5.5556e-06 prot_A0A0X8HWX9 => 2 ADP | cytoplasm | - | ADK1 [A0A0X8HWX9_9SACH] | -
aldehyde dehydrogenase (2-phenylethanol, NAD) (No1) | H+ + NADH + phenylacetaldehyde + 8.0515e-06 prot_A0A0X8HV18 => 2-phenylethanol + NAD | cytoplasm | - | SFA1 [A0A0X8HV18_9SACH] | -
catalase (No1) | 2 hydrogen peroxide [peroxisome] + 3.268e-10 prot_A0A0X8HW29 [cytoplasm] => 2 H2O [peroxisome] + oxygen [peroxisome] | several | - | CTA1 [A0A0X8HW29_9SACH] | -
formaldehyde dehydrogenase (No1) | formaldehyde + glutathione + NAD + 0.0010404 prot_A0A0X8HV18 => H+ + NADH + S-formylglutathione | cytoplasm | - | SFA1 [A0A0X8HV18_9SACH] | -
hexokinase (D-fructose:ATP) (No1) | ATP + D-fructose + 4.9781e-06 prot_A0A0X8HVU3 => ADP + D-fructose 6-phosphate + H+ | cytoplasm | - | HXK2 [A0A0X8HVU3_9SACH] | -
hexokinase (D-glucose:ATP) (No1) | ATP + D-glucose + 4.9781e-06 prot_A0A0X8HVU3 => ADP + D-glucose 6-phosphate + H+ | cytoplasm | - | - | -
hexokinase (D-mannose:ATP) (No1) | ATP + D-mannose + 4.9781e-06 prot_A0A0X8HVU3 => ADP + D-mannose 6-phosphate + H+ | cytoplasm | - | HXK2 [A0A0X8HVU3_9SACH] | -
L-hydroxyproline reductase (NADP) (No1) | 1-pyrroline-3-hydroxy-5-carboxylic acid + 2 H+ + NADPH + 4.0026e-07 prot_A0A0X8HW33 => L-proline + NADP(+) | cytoplasm | - | PRO3 [A0A0X8HW33_9SACH] | -
L-threonine deaminase (No1) | L-threonine [mitochondrion] + 9.6787e-07 prot_A0A109UYD6 [cytoplasm] => 2-oxobutanoate [mitochondrion] + ammonium [mitochondrion] | several | - | ILV1 [A0A109UYD6_9SACH] | -
2-aceto-2-hydroxybutanoate synthase | 2-oxobutanoate + H+ + pyruvate => (S)-2-acetyl-2-hydroxybutanoate + CO2 | mitochondrion | 2.2.1.6 | (ILV6 [A0A0X8HRC3_9SACH] and ILV2 [A0A109V045_9SACH]) or ILV2 [A0A109V045_9SACH] | -
ketol-acid reductoisomerase (2-aceto-2-hydroxybutanoate) (No1) | (S)-2-acetyl-2-hydroxybutanoate [mitochondrion] + H+ [mitochondrion] + NADPH [mitochondrion] + 0.00028345 prot_A0A109UZP0 [cytoplasm] => (2R,3R)-2,3-dihydroxy-3-methylpentanoate [mitochondrion] + NADP(+) [mitochondrion] | several | - | ILV5 [A0A109UZP0_9SACH] | -
dihydroxy-acid dehydratase (2,3-dihydroxy-3-methylpentanoate) | (2R,3R)-2,3-dihydroxy-3-methylpentanoate => (S)-3-methyl-2-oxopentanoate + H2O | mitochondrion | 4.2.1.9 | ILV3 [A0A120K0U6_9SACH] | -
lanosterol synthase (No1) | (S)-2,3-epoxysqualene + 7.6947e-07 prot_A0A109UY79 => lanosterol | cytoplasm | - | ERG7 [A0A109UY79_9SACH] | -
cytochrome P450 lanosterol 14-alpha-demethylase (NADP) (No1) | 2 H+ + lanosterol + 3 NADPH + 3 oxygen + 8.1699e-05 prot_A0A0X8HSC9 + 8.1699e-05 prot_A0A125RE21 => 4,4-dimethyl-5alpha-cholesta-8,14,24-trien-3beta-ol + formate + 4 H2O + 3 NADP(+) | cytoplasm | - | ERG11 [A0A0X8HSC9_9SACH] and NCP1 [A0A125RE21_9SACH] | -
C-14 sterol reductase | 4,4-dimethyl-5alpha-cholesta-8,14,24-trien-3beta-ol + H+ + NADPH => 14-demethyllanosterol + NADP(+) | cytoplasm | 1.3.1.70 | ERG24 [A0A0X8HV65_9SACH] | -
C-4 sterol methyl oxidase (4,4-dimethylzymosterol) | 14-demethyllanosterol + 3 H+ + 3 NADPH + 3 oxygen => 4beta-methylzymosterol-4alpha-carboxylic acid + 4 H2O + 3 NADP(+) | cytoplasm | 1.14.13.72 | ERG25 [A0A120K0P6_9SACH] | -
C-3 sterol dehydrogenase (4-methylzymosterol) | 4beta-methylzymosterol-4alpha-carboxylic acid + NAD => 3-dehydro-4-methylzymosterol + CO2 + H+ + NADH | cytoplasm | 1.1.1.170 | ERG26 [A0A120K2L0_9SACH] | -
nucleoside diphosphate kinase (No1) | ATP + dADP + 1.0522e-06 prot_A0A0X8HSU1 => ADP + dATP | cytoplasm | - | YNK1 [A0A0X8HSU1_9SACH] | -
nucleoside diphosphate kinase (No1) | ATP + dCDP + 1.0522e-06 prot_A0A0X8HSU1 => ADP + dCTP | cytoplasm | - | YNK1 [A0A0X8HSU1_9SACH] | -
nucleoside diphosphate kinase (No1) | ATP + dGDP + 1.0522e-06 prot_A0A0X8HSU1 => ADP + dGTP | cytoplasm | - | YNK1 [A0A0X8HSU1_9SACH] | -
nucleoside diphosphate kinase (No1) | ATP + dTDP + 2.0886e-05 prot_A0A0X8HSU1 => ADP + dTTP | cytoplasm | - | YNK1 [A0A0X8HSU1_9SACH] | -
nucleoside diphosphate kinase (No1) | ATP + GDP + 1.0522e-06 prot_A0A0X8HSU1 => ADP + GTP | cytoplasm | - | YNK1 [A0A0X8HSU1_9SACH] | -
nucleoside diphosphate kinase (No1) | ATP + IDP + 1.0522e-06 prot_A0A0X8HSU1 => ADP + ITP | cytoplasm | - | YNK1 [A0A0X8HSU1_9SACH] | -
nucleoside-diphosphate kinase (ATP:UDP) (No1) | ATP + UDP + 1.0522e-06 prot_A0A0X8HSU1 => ADP + UTP | cytoplasm | - | YNK1 [A0A0X8HSU1_9SACH] | -
pyrroline-5-carboxylate reductase (No1) | 1-pyrroline-5-carboxylate + 2 H+ + NADPH + 4.0026e-07 prot_A0A0X8HW33 => L-proline + NADP(+) | cytoplasm | - | PRO3 [A0A0X8HW33_9SACH] | -
pyruvate dehydrogenase (No1) | CoA [mitochondrion] + NAD [mitochondrion] + pyruvate [mitochondrion] + 3.9739e-06 prot_A0A0X8HRS7 [cytoplasm] + 3.9739e-06 prot_A0A0X8HVB7 [cytoplasm] + 3.9739e-06 prot_A0A109UY64 [cytoplasm] + 3.9739e-06 prot_A0A120K1D0 [cytoplasm] + 3.9739e-06 prot_A0A120K1W3 [cytoplasm] => acetyl-CoA [mitochondrion] + CO2 [mitochondrion] + NADH [mitochondrion] | several | - | PDB1 [A0A120K1W3_9SACH] and PDA1 [A0A0X8HVB7_9SACH] and LPD1 [A0A0X8HRS7_9SACH] and PDX1 [A0A120K1D0_9SACH] and LAT1 [A0A109UY64_9SACH] | -
S-adenosyl-methionine delta-24-sterol-c-methyltransferase (No1) | S-adenosyl-L-methionine + zymosterol + 0.025253 prot_A0A0X8HUF0 => fecosterol + H+ + S-adenosyl-L-homocysteine | cytoplasm | - | ERG6 [A0A0X8HUF0_9SACH] | -
CAAX farnesyltransferase | 4-hydroxybenzoate + nonaprenyl diphosphate => diphosphate + 2 H+ + nonaprenyl 4-hydroxybenzoate | cytoplasm | 2.5.1.58 | RAM1 [A0A0X8HUM4_9SACH] and RAM2 [A0A109UZW1_9SACH] | -
CAAX farnesyltransferase (reversible) | diphosphate + 2 H+ + nonaprenyl 4-hydroxybenzoate => 4-hydroxybenzoate + nonaprenyl diphosphate | cytoplasm | 2.5.1.58 | RAM1 [A0A0X8HUM4_9SACH] and RAM2 [A0A109UZW1_9SACH] | -
malonyl-CoA-ACP transacylase | malonyl-CoA + ACP1 => carboxyacetyl-ACP + CoA | mitochondrion | 2.3.1.39 | ACP1 [A0A0X8HQ43_9SACH] and MCT1 [A0A120K1V4_9SACH] | -
malonyl-CoA-ACP transacylase (reversible) | carboxyacetyl-ACP + CoA => malonyl-CoA + ACP1 | mitochondrion | 2.3.1.39 | ACP1 [A0A0X8HQ43_9SACH] and MCT1 [A0A120K1V4_9SACH] | -
glycine hydroxymethyltransferase (No1) | L-serine [mitochondrion] + THF [mitochondrion] + 1.8519e-05 prot_A0A109UVA6 [cytoplasm] => 5,10-methylenetetrahydrofolate [mitochondrion] + H2O [mitochondrion] + L-glycine [mitochondrion] | several | - | SHM1 [A0A109UVA6_9SACH] | -
glycine hydroxymethyltransferase (reversible) (No1) | 5,10-methylenetetrahydrofolate [mitochondrion] + H2O [mitochondrion] + L-glycine [mitochondrion] + 1.7581e-05 prot_A0A109UVA6 [cytoplasm] => L-serine [mitochondrion] + THF [mitochondrion] | several | - | SHM1 [A0A109UVA6_9SACH] | -
itaconate-CoA ligase (ADP-forming) (No1) | ATP [mitochondrion] + CoA [mitochondrion] + itaconate [mitochondrion] + 4.7241e-06 prot_A0A0X8HRV1 [cytoplasm] + 4.7241e-06 prot_A0A120K2M5 [cytoplasm] => ADP [mitochondrion] + itaconyl-CoA [mitochondrion] + phosphate [mitochondrion] | several | - | LSC2 [A0A0X8HRV1_9SACH] and LSC1 [A0A120K2M5_9SACH] | -
itaconate-CoA ligase (ADP-forming) (reversible) (No1) | ADP [mitochondrion] + itaconyl-CoA [mitochondrion] + phosphate [mitochondrion] + 1.2626e-05 prot_A0A0X8HRV1 [cytoplasm] + 1.2626e-05 prot_A0A120K2M5 [cytoplasm] => ATP [mitochondrion] + CoA [mitochondrion] + itaconate [mitochondrion] | several | - | LSC2 [A0A0X8HRV1_9SACH] and LSC1 [A0A120K2M5_9SACH] | -
nucleoside diphosphate kinase (No1) | ATP + dIDP + 1.0522e-06 prot_A0A0X8HSU1 => ADP + dITP | cytoplasm | - | YNK1 [A0A0X8HSU1_9SACH] | -
nucleoside diphosphate kinase (reversible) (No1) | ADP + dITP + 2.0886e-05 prot_A0A0X8HSU1 => ATP + dIDP | cytoplasm | - | YNK1 [A0A0X8HSU1_9SACH] | -
nucleoside diphosphate kinase (No1) | ATP + dUDP + 1.0522e-06 prot_A0A0X8HSU1 => ADP + dUTP | cytoplasm | - | YNK1 [A0A0X8HSU1_9SACH] | -
nucleoside diphosphate kinase (reversible) (No1) | ADP + dUTP + 2.0886e-05 prot_A0A0X8HSU1 => ATP + dUDP | cytoplasm | - | YNK1 [A0A0X8HSU1_9SACH] | -

Subsystem: Biosynthesis of antibiotics